A KEGG organism pathway
Organism: Carlito syrichta (Philippine tarsier) (Eukaryotes > Animals > Mammals > Primates)
Projected from a reference pathway through KEGG orthologs, so not all of it need apply to this organism.

## Interactions and regulation (reference wiring, genes placed by orthology)
  MYC induces expression of CCND2.
  ITGAL/ITGB2/103272700 [ITGB2] binds ICAM1.
  ICAM1 activates HRAS/KRAS/NRAS.
  HRAS/KRAS/NRAS activates MAP2K1/103251709 [MAP2K2].
  MAP2K1/103251709 [MAP2K2] activates MAPK1/MAPK3.
  ICAM1 binds ITGAL/ITGB2/103272700 [ITGB2].
  CALR/103269400 [CALR] indirectly activates Calcium cation.
  Calcium cation activates PPP3CA group (PPP3CA, PPP3CC, PPP3CB, PPP3R2, PPP3R1).
  PPP3CA group activates NFATC1 group (NFATC1, NFATC2, NFATC3, NFATC4) by dephosphorylation.
  NFATC1 group induces expression of IL2.
  CANX indirectly activates Calcium cation.
  IL2RB/IL2RG activates JAK1.
  JAK1 activates 103277170 [STAT5A]/103276756 [STAT5B] by phosphorylation.
  103277170 [STAT5A]/103276756 [STAT5B] induces expression of IL2.
  B2M binds 103251393 [MHC1] group (103251393 [MHC1], 103268467 [MHC1], 103271436 [MHC1], 103273534 [MHC1], 103273536 [MHC1], 103276998 [MHC1], 103277080 [MHC1]).
  FDPS/103250974 [FDPS] indirectly activates HRAS/KRAS/NRAS.
  CDKN2B inhibits the complex of CDK4 + CCND1/CCND2/CCND3.
  The complex of CDK4 + CCND1/CCND2/CCND3 phosphorylates RB1.
  RB1 dissociates from E2F1/E2F2/E2F3.
  MAD2L1 inhibits CDC20.
  BUB1B inhibits JUN.
  JUN induces expression of MMP7.
  ANAPC2 group (ANAPC2, CDC27, ANAPC4, ANAPC5, CDC16, ANAPC7, CDC23, ANAPC10, ANAPC11, CDC26, ANAPC13, ANAPC15, ANAPC16) inhibits PTTG1 and CCNB2 by ubiquitination.
  PTTG1 inhibits ESPL1.
  ATM/ATR activates CHEK1/CHEK2 by phosphorylation.
  CHEK1/CHEK2 activates TP53 by phosphorylation.
  TP53 induces expression of CDKN1A.
  CDKN1A inhibits the complex of CCNA1 group (CCNA1, CCNA2, CCNE1, CCNE2) + CDK2.
  The complex of CCNA1 group + CDK2 phosphorylates RB1.
  103259932 [CDKN2A] inhibits the complex of CDK4 + CCND1/CCND2/CCND3.
  TNF activates TNFRSF1A.
  TNFRSF1A indirectly activates MAP3K1 and MAP3K3.
  MAP3K3 activates the complex of IKBKB + IKBKG + CHUK by phosphorylation.
  The complex of IKBKB + IKBKG + CHUK phosphorylates NFKBIA.
  NFKBIA dissociates from NFKB1/RELA.
  NFKB1/RELA induces expression of IL2, IL2RA, IL15, IL15RA, IL6, CSF2, LTA, BCL2L1 and 103273297 [XIAP].
  MAP3K1 activates MAP2K4 by phosphorylation.
  MAP2K4 activates MAPK9/MAPK10/MAPK8 by phosphorylation.
  MAPK9/MAPK10/MAPK8 activates JUN by phosphorylation.
  IL1R1/IL1R2 indirectly activates MAP3K3.
  103270208 [TRBV]/103270219 [TRBV] indirectly activates MAP3K3.
  PIK3R1 group (PIK3R1, PIK3R3, PIK3CD, PIK3CA, PIK3CB) activates Phosphatidylinositol-3,4,5-trisphosphate.
  Phosphatidylinositol-3,4,5-trisphosphate activates AKT1/AKT2/103254239 [AKT].
  AKT1/AKT2/103254239 [AKT] indirectly activates JUN and the complex of IKBKB + IKBKG + CHUK.
  DLG1 activates PTEN.
  PTEN inhibits Phosphatidylinositol-3,4,5-trisphosphate.
  CD3D/CD3E/CD3G indirectly activates MAP3K3.
  LTBR indirectly activates MAP3K14.
  MAP3K14 activates CHUK by phosphorylation.
  CHUK activates RELB.
  RELB induces expression of IL2, IL2RA, IL15, IL15RA, IL6, CSF2, LTA, BCL2L1 and 103273297 [XIAP].
  CD40 indirectly activates MAP3K14.
  TNFRSF13C indirectly activates MAP3K14.
  IKBKG activates CHUK.
  TGFB1/TGFB2/TGFB3 activates TGFBR1/TGFBR2.
  TGFBR1/TGFBR2 activates SMAD3/103255534 [SMAD2] by phosphorylation.
  ADCY2 group (ADCY2, ADCY3, ADCY4, ADCY5, ADCY6, ADCY7, ADCY8, ADCY9) activates 3',5'-Cyclic AMP.
  3',5'-Cyclic AMP activates PRKACB/PRKACA.
  PRKACB/PRKACA activates CREB1 group (CREB1, CREB3L3, CREB3L4, CREB3L2, CREB3L1, CREB3, ATF2, ATF4, CREB5, ATF6B) by phosphorylation.
  CREB1 group induces expression of CCND1.
  NFYB induces expression of 103256945 [MHC2] group (103256945 [MHC2], 103262681 [MHC2], 103262695 [MHC2], 103262757 [MHC2], 103266905 [MHC2], 103267365 [MHC2], 103267988 [MHC2], 103271929 [MHC2], 103271936 [MHC2], 103272282 [MHC2]).
  The complex of SRF + ELK4 group (ELK4, ELK1, SPI1, ETS1, ETS2) induces expression of FOS, EGR1, FOSL1 and EGR2.
  MYC induces expression of TERT.

## Genes
  103250974: farnesyl pyrophosphate synthase-like [K00787; EC 2.5.1.1, 2.5.1.10]
  FDPS (103259631): farnesyl pyrophosphate synthase isoform X1 [K00787; EC 2.5.1.1, 2.5.1.10]
  PIK3CD (103251553): phosphatidylinositol 4,5-bisphosphate 3-kinase catalytic subunit delta isoform isoform X1 [K00922; EC 2.7.1.153]
  PIK3CA (103266233): phosphatidylinositol 4,5-bisphosphate 3-kinase catalytic subunit alpha isoform [K00922; EC 2.7.1.153]
  PIK3CB (103276054): phosphatidylinositol 4,5-bisphosphate 3-kinase catalytic subunit beta isoform isoform X2 [K00922; EC 2.7.1.153]
  PTEN (103274296): phosphatidylinositol 3,4,5-trisphosphate 3-phosphatase and dual-specificity protein phosphatase PTEN isoform X1 [K01110; EC 3.1.3.16, 3.1.3.48, 3.1.3.67]
  MMP7 (103258294): matrilysin [K01397; EC 3.4.24.23]
  CDK4 (103264423): cyclin-dependent kinase 4 [K02089; EC 2.7.11.22]
  BAX (103256231): apoptosis regulator BAX isoform X1 [K02159]
  BUB3 (103273145): cell cycle arrest protein BUB3 [K02180]
  CDK2 (103266414): cyclin-dependent kinase 2 isoform X1 [K02206; EC 2.7.11.22]
  CHEK1 (103273961): serine/threonine-protein kinase Chk1 isoform X1 [K02216; EC 2.7.11.1]
  POLB (103257265): LOW QUALITY PROTEIN: DNA polymerase beta [K02330; EC 2.7.7.7, 4.2.99.-]
  ESPL1 (103250910): separin [K02365; EC 3.4.22.49]
  MAD2L1 (103256905): mitotic spindle assembly checkpoint protein MAD2 [K02537]
  NFKB1 (103274648): nuclear factor NF-kappa-B p105 subunit isoform X1 [K02580]
  PIK3R1 (103262537): phosphatidylinositol 3-kinase regulatory subunit alpha isoform X2 [K02649]
  PIK3R3 (103272136): phosphatidylinositol 3-kinase regulatory subunit gamma isoform X2 [K02649]
  ETS1 (103276785): protein C-ets-1 isoform X1 [K02678]
  HRAS (103250130): GTPase HRas isoform X1 [K02833]
  103251388: TATA box-binding protein-like protein 2 [K03120]
  103251434: TATA box-binding protein-like protein 2 [K03120]
  103253471: TATA box-binding protein-like protein 2 [K03120]
  103253472: TATA box-binding protein-like protein 2 [K03120]
  TBP (103269933): TATA-box-binding protein [K03120]
  TBPL1 (103277012): TATA box-binding protein-like protein 1 [K03120]
  TNF (103270149): tumor necrosis factor [K03156]
  TNFRSF1A (103250566): tumor necrosis factor receptor superfamily member 1A [K03158]
  LTBR (103271633): tumor necrosis factor receptor superfamily member 3 [K03159]
  CD40 (103260263): tumor necrosis factor receptor superfamily member 5 isoform X2 [K03160]
  ANAPC2 (103252620): anaphase-promoting complex subunit 2 [K03349]
  CDC27 (103252910): cell division cycle protein 27 homolog isoform X1 [K03350]
  ANAPC4 (103261855): anaphase-promoting complex subunit 4 isoform X1 [K03351]
  ANAPC5 (103257765): anaphase-promoting complex subunit 5 [K03352]
  CDC16 (103251762): cell division cycle protein 16 homolog [K03353]
  ANAPC7 (103273726): anaphase-promoting complex subunit 7 [K03354]
  CDC23 (103261704): cell division cycle protein 23 homolog [K03355]
  ANAPC10 (103274043): anaphase-promoting complex subunit 10 isoform X2 [K03357]
  ANAPC11 (103262775): anaphase-promoting complex subunit 11 isoform X2 [K03358]
  CDC26 (103259672): anaphase-promoting complex subunit CDC26 isoform X1 [K03359]
  CDC20 (103260444): cell division cycle protein 20 homolog [K03363]
  PRKACB (103253311): cAMP-dependent protein kinase catalytic subunit beta isoform X2 [K04345; EC 2.7.11.11]
  PRKACA (103266092): cAMP-dependent protein kinase catalytic subunit alpha [K04345; EC 2.7.11.11]
  PPP3CA (103263669): serine/threonine-protein phosphatase 2B catalytic subunit alpha isoform isoform X1 [K04348; EC 3.1.3.16]
  PPP3CC (103265906): serine/threonine-protein phosphatase 2B catalytic subunit gamma isoform isoform X1 [K04348; EC 3.1.3.16]
  PPP3CB (103266637): serine/threonine-protein phosphatase 2B catalytic subunit beta isoform isoform X1 [K04348; EC 3.1.3.16]
  MAP2K1 (103277453): dual specificity mitogen-activated protein kinase kinase 1 [K04368; EC 2.7.12.2]
  103251709: dual specificity mitogen-activated protein kinase kinase 2 [K04369; EC 2.7.12.2]
  MAPK1 (103265435): mitogen-activated protein kinase 1 isoform X1 [K04371; EC 2.7.11.24]
  MAPK3 (103274188): mitogen-activated protein kinase 3 [K04371; EC 2.7.11.24]
  ATF4 (103267309): cyclic AMP-dependent transcription factor ATF-4 isoform X2 [K04374]
  ELK1 (103270864): ETS domain-containing protein Elk-1 isoform X1 [K04375]
  ELK4 (103275877): ETS domain-containing protein Elk-4 [K04376]
  MYC (103264057): myc proto-oncogene protein [K04377]
  SRF (103268563): serum response factor isoform X1 [K04378]
  FOS (103266527): proto-oncogene c-Fos [K04379]
  IL1R1 (103260528): interleukin-1 receptor type 1 [K04386]
  IL1R2 (103259326): interleukin-1 receptor type 2 [K04387]
  TGFBR2 (103261716): TGF-beta receptor type-2 [K04388; EC 2.7.11.30]
  MAP3K1 (103277203): mitogen-activated protein kinase kinase kinase 1 [K04416; EC 2.7.11.25]
  MAP3K3 (103252889): mitogen-activated protein kinase kinase kinase 3 [K04421; EC 2.7.11.25]
  MAP2K4 (103274589): dual specificity mitogen-activated protein kinase kinase 4 isoform X1 [K04430; EC 2.7.12.2]
  MAPK9 (103252280): mitogen-activated protein kinase 9 isoform X1 [K04440; EC 2.7.11.24]
  MAPK10 (103255312): mitogen-activated protein kinase 10 isoform X1 [K04440; EC 2.7.11.24]
  MAPK8 (103272968): mitogen-activated protein kinase 8 isoform X5 [K04440; EC 2.7.11.24]
  NFATC1 (103266669): nuclear factor of activated T-cells, cytoplasmic 1 [K04446]
  JUN (103274529): transcription factor AP-1 [K04448]
  ATF2 (103264952): cyclic AMP-dependent transcription factor ATF-2 isoform X1 [K04450]
  TP53 (103264637): cellular tumor antigen p53 [K04451]
  103254239: RAC-gamma serine/threonine-protein kinase [K04456; EC 2.7.11.1]
  AKT1 (103257728): LOW QUALITY PROTEIN: RAC-alpha serine/threonine-protein kinase [K04456; EC 2.7.11.1]
  AKT2 (103263958): RAC-beta serine/threonine-protein kinase [K04456; EC 2.7.11.1]
  MAP3K14 (103262848): mitogen-activated protein kinase kinase kinase 14 [K04466; EC 2.7.11.25]
  CHUK (103263189): inhibitor of nuclear factor kappa-B kinase subunit alpha [K04467; EC 2.7.11.10]
  EP300 (103271980): histone acetyltransferase p300 [K04498; EC 2.3.1.48]
  CREBBP (103273679): CREB-binding protein isoform X1 [K04498; EC 2.3.1.48]
  103255534: mothers against decapentaplegic homolog 2 [K04500]
  SMAD4 (103257913): LOW QUALITY PROTEIN: mothers against decapentaplegic homolog 4 [K04501]
  FOSL1 (103263330): fos-related antigen 1 isoform X1 [K04502]
  CCND1 (103252197): G1/S-specific cyclin-D1 [K04503]
  BCL2L1 (103252019): bcl-2-like protein 1 isoform X1 [K04570]
  TGFBR1 (103253382): TGF-beta receptor type-1 [K04674; EC 2.7.11.30]
  CDKN2B (103259933): cyclin-dependent kinase inhibitor 2B [K04685]
  103273297: E3 ubiquitin-protein ligase XIAP [K04725; EC 2.3.2.27]
  ATM (103257608): serine-protein kinase ATM [K04728; EC 2.7.11.1]
  NFKBIA (103273993): NF-kappa-B inhibitor alpha [K04734]
  RELA (103252103): transcription factor p65 [K04735]
  IL2RA (103272187): interleukin-2 receptor subunit alpha [K05068]
  IL2RB (103258838): interleukin-2 receptor subunit beta [K05069]
  IL2RG (103250262): cytokine receptor common subunit gamma isoform X1 [K05070]
  IL15RA (103257718): interleukin-15 receptor subunit alpha [K05074]
  TNFRSF13C (103264355): LOW QUALITY PROTEIN: tumor necrosis factor receptor superfamily member 13C [K05151]
  IL6 (103268608): interleukin-6 [K05405]
  CSF2 (103270135): granulocyte-macrophage colony-stimulating factor [K05427]
  IL2 (103270878): interleukin-2 [K05429]
  IL15 (103271555): interleukin-15 isoform X1 [K05433]
  LTA (103270148): lymphotoxin-alpha [K05468]
  ITGAL (103260120): integrin alpha-L [K05718]
  TSPO (103265804): translocator protein [K05770]
  LCK (103249770): tyrosine-protein kinase Lck isoform X1 [K05856; EC 2.7.10.2]
  VDAC1 (103268316): voltage-dependent anion-selective channel protein 1 isoform X2 [K05862]
  SLC25A4 (103252175): ADP/ATP translocase 1 [K05863]
  103268812: solute carrier family 25 (mitochondrial adenine nucleotide translocator), member 4/5/6/31 [K05863]
  SLC25A5 (103276203): LOW QUALITY PROTEIN: ADP/ATP translocase 2 [K05863]
  CREB1 (103252293): cyclic AMP-responsive element-binding protein 1 isoform X1 [K05870]
  KAT2B (103260010): histone acetyltransferase KAT2B [K06062; EC 2.3.1.48]
  KAT2A (103276765): LOW QUALITY PROTEIN: histone acetyltransferase KAT2A [K06062; EC 2.3.1.48]
  PPP3R2 (103255431): calcineurin subunit B type 2 [K06268]
  PPP3R1 (110595246): calcineurin subunit B type 1 [K06268]
  103250582: talin-2 [K06271]
  TLN1 (103265467): talin-1 [K06271]
  CD3D (103252246): T-cell surface glycoprotein CD3 delta chain isoform X1 [K06450]
  CD3E (103252367): T-cell surface glycoprotein CD3 epsilon chain [K06451]
  CD3G (103252237): T-cell surface glycoprotein CD3 gamma chain [K06452]
  CD4 (103252157): T-cell surface glycoprotein CD4 [K06454]
  ITGB2 (103263899): integrin beta-2 [K06464]
  103272700: integrin beta-2-like [K06464]
  ICAM1 (103262952): intercellular adhesion molecule 1 [K06490]
  RB1 (103259274): retinoblastoma-associated protein [K06618]
  E2F3 (103260979): transcription factor E2F3 [K06620]
  103259932: cyclin-dependent kinase inhibitor 2A [K06621]
  CDKN2C (103253579): cyclin-dependent kinase inhibitor 2C [K06622]
  CDKN1A (103266974): cyclin-dependent kinase inhibitor 1 [K06625]
  CCNE1 (103267956): G1/S-specific cyclin-E1 [K06626]
  CCNE2 (103277250): G1/S-specific cyclin-E2 isoform X1 [K06626]
  CCNA1 (103262730): cyclin-A1 [K06627]
  CCNA2 (103270886): cyclin-A2 [K06627]
  PTTG1 (103269678): securin [K06635]
  BUB1B (103272334): mitotic checkpoint serine/threonine-protein kinase BUB1 beta [K06637; EC 2.7.11.1]
  ATR (103269735): serine/threonine-protein kinase ATR [K06640; EC 2.7.11.1]
  CHEK2 (103261071): serine/threonine-protein kinase Chk2 isoform X1 [K06641; EC 2.7.11.1]
  NRP1 (103254459): neuropilin 1 [K06724]
  103251393: class I histocompatibility antigen, Gogo-B*0101 alpha chain-like [K06751]
  103268467: patr class I histocompatibility antigen, B-2 alpha chain-like isoform X1 [K06751]
  103271436: HLA class I histocompatibility antigen, A-11 alpha chain-like [K06751]
  103273534: HLA class I histocompatibility antigen, B-15 alpha chain-like [K06751]
  103273536: HLA class I histocompatibility antigen, B-15 alpha chain-like [K06751]
  103276998: HLA class I histocompatibility antigen, B-37 alpha chain-like [K06751]
  103277080: HLA class I histocompatibility antigen, A-23 alpha chain-like [K06751]
  103256945: SLA class II histocompatibility antigen, DQ haplotype D alpha chain-like [K06752]
  103262681: HLA class II histocompatibility antigen, DP beta 1 chain-like isoform X2 [K06752]
  103262695: HLA class II histocompatibility antigen, DP alpha 1 chain-like [K06752]
  103262757: HLA class II histocompatibility antigen, DO alpha chain [K06752]
  103266905: HLA class II histocompatibility antigen, DQ beta 1 chain-like isoform X2 [K06752]
  103267365: HLA class II histocompatibility antigen, DRB1-1 beta chain-like [K06752]
  103267988: LOW QUALITY PROTEIN: HLA class II histocompatibility antigen, DRB1-9 beta chain-like [K06752]
  103271929: HLA class II histocompatibility antigen, DM beta chain isoform X2 [K06752]
  103271936: HLA class II histocompatibility antigen, DO beta chain isoform X1 [K06752]
  103272282: HLA class II histocompatibility antigen, DR alpha chain [K06752]
  IKBKB (103256847): inhibitor of nuclear factor kappa-B kinase subunit beta isoform X1 [K07209; EC 2.7.11.10]
  IKBKG (103255498): NF-kappa-B essential modulator [K07210]
  SLC2A1 (103275197): solute carrier family 2, facilitated glucose transporter member 1 [K07299]
  KRAS (103263630): GTPase KRas isoform X2 [K07827]
  NRAS (103259236): GTPase NRas [K07828]
  RAN (103271889): GTP-binding nuclear protein Ran [K07936]
  ADCY2 (103252919): adenylate cyclase type 2 [K08042; EC 4.6.1.1]
  ADCY3 (103262642): adenylate cyclase type 3 [K08043; EC 4.6.1.1]
  ADCY4 (103272228): adenylate cyclase type 4 [K08044; EC 4.6.1.1]
  ADCY5 (103254816): adenylate cyclase type 5 [K08045; EC 4.6.1.1]
  ADCY6 (103273462): adenylate cyclase type 6 [K08046; EC 4.6.1.1]
  ADCY7 (103259338): adenylate cyclase type 7 [K08047; EC 4.6.1.1]
  ADCY8 (103267869): adenylate cyclase type 8 [K08048; EC 4.6.1.1]
  ADCY9 (103273680): adenylate cyclase type 9 [K08049; EC 4.6.1.1]
  CANX (103250675): calnexin isoform X1 [K08054]
  B2M (103254879): beta-2-microglobulin [K08055]
  CALR (103249397): calreticulin [K08057]
  103269400: calreticulin [K08057]
  NFYB (103266489): nuclear transcription factor Y subunit beta isoform X2 [K08065]
  TRRAP (103275499): transformation/transcription domain-associated protein isoform X1 [K08874]
  CREB5 (103273492): cyclic AMP-responsive element-binding protein 5 isoform X2 [K09047]
  CREB3L3 (103249547): LOW QUALITY PROTEIN: cyclic AMP-responsive element-binding protein 3-like protein 3 [K09048]
  CREB3L4 (103252136): cyclic AMP-responsive element-binding protein 3-like protein 4 [K09048]
  CREB3L2 (103257302): cyclic AMP-responsive element-binding protein 3-like protein 2 [K09048]
  CREB3L1 (103263755): cyclic AMP-responsive element-binding protein 3-like protein 1 [K09048]
  CREB3 (103265465): cyclic AMP-responsive element-binding protein 3 isoform X1 [K09048]
  ATF6B (103271306): cyclic AMP-dependent transcription factor ATF-6 beta isoform X3 [K09049]
  EGR1 (103258762): early growth response protein 1 [K09203]
  RELB (103253541): transcription factor RelB [K09253]
  E2F2 (103264171): transcription factor E2F2 [K09389]
  SPI1 (110594822): LOW QUALITY PROTEIN: transcription factor PU.1 [K09438]
  CCND2 (103250109): G1/S-specific cyclin-D2 [K10151]
  CCND3 (103264876): G1/S-specific cyclin-D3 isoform X1 [K10152]
  103270208: T-cell receptor beta chain V region [K10785]
  103270219: T-cell receptor beta chain V region [K10785]
  TERT (103271221): telomerase reverse transcriptase [K11126; EC 2.7.7.49]
  JAK1 (103262860): tyrosine-protein kinase JAK1 [K11217; EC 2.7.10.2]
  103277170: signal transducer and activator of transcription 5A [K11223]
  103276756: signal transducer and activator of transcription 5B isoform X1 [K11224]
  KAT5 (103264555): histone acetyltransferase KAT5 isoform X1 [K11304; EC 2.3.1.48]
  DLG1 (103276722): disks large homolog 1 isoform X2 [K12076]
  ANAPC13 (103271229): anaphase-promoting complex subunit 13 [K12456]
  EGR2 (103272751): E3 SUMO-protein ligase EGR2 isoform X1 [K12496]
  TGFB1 (103254633): transforming growth factor beta-1 [K13375]
  TGFB2 (103254860): transforming growth factor beta-2 isoform X1 [K13376]
  TGFB3 (103260508): transforming growth factor beta-3 [K13377]
  XPO1 (103257684): exportin-1 [K14290]
  VDAC2 (103263904): voltage-dependent anion-selective channel protein 2 isoform X2 [K15040]
  VDAC3 (103257263): voltage-dependent anion-selective channel protein 3 isoform X1 [K15041]
  RANBP3 (103251799): Ran-binding protein 3 [K15304]
  VAC14 (103255003): vacuole morphology and inheritance protein 14 [K15305]
  RANBP1 (103262088): Ran-binding protein 1 [K15306]
  CRTC1 (103250816): CREB-regulated transcription coactivator 1 [K15309]
  CRTC2 (103252138): CREB-regulated transcription coactivator 2 [K16333]
  CRTC3 (103261937): CREB-regulated transcription coactivator 3 [K16334]
  NFATC2 (103276035): nuclear factor of activated T-cells, cytoplasmic 2 isoform X1 [K17332]
  NFATC3 (103268196): nuclear factor of activated T-cells, cytoplasmic 3 isoform X1 [K17333]
  NFATC4 (103272225): nuclear factor of activated T-cells, cytoplasmic 4 isoform X1 [K17334]
  E2F1 (103253965): transcription factor E2F1 [K17454]
  CCNB2 (103263816): G2/mitotic-specific cyclin-B2 [K21770]
  ETS2 (103259108): protein C-ets-2 [K21932]
  SMAD3 (103267025): mothers against decapentaplegic homolog 3 isoform X1 [K23605]
  ANAPC15 (103268498): anaphase-promoting complex subunit 15 isoform X1 [K25228]
  ANAPC16 (103275086): anaphase-promoting complex subunit 16 [K25229]

Name of this pathway: Human T-cell leukemia virus 1 infection - Carlito syrichta (Philippine tarsier)
KEGG pathway csyr05166
Class: Human Diseases > Infectious disease: viral
